Streptomycin biosynthesis - Brevundimonas subvibrioides
KEGG pathway bsb00521
Organism: Brevundimonas subvibrioides (Prokaryotes > Bacteria > Alphaproteobacteria > Brevundimonas)
Projected from a reference pathway through KEGG orthologs, so not all of it need apply to this organism.
Class: Metabolism > Biosynthesis of other secondary metabolites

Streptomycin is an aminocyclitol-aminoglycoside antibiotic produced by Streptomyces griseus. Streptomycin consists of aminocyclitol (streptidine), 6-deoxyhexose (streptose), and N-methyl-L-glucosamine moieties, which are formed by independent biosynthetic pathways. All of the moieties are derived from D-glucose. The streptidine moiety is synthesized via myo-inositol, which is then oxidized at C-1 and transaminated to give scyllo-inosamine. After phosphorylation, the compound is transamidinated by arginine. The same procedure is repeated at the C-3 position. The streptose moiety is made from D-glucose via a dTDP-glucose pathway. The exact biosynthetic route for the N-methyl-L-glucosamine moiety is unknown, though the biosynthetic gene cluster have been proposed.

dTDP-L-Rha biosynthesis, Glc-1P => dTDP-L-Rha (module M00793, complete in this genome)
Step 1: D-Glucose 1-phosphate => dTDP-glucose. dTTP + D-Glucose 1-phosphate <=> Diphosphate + dTDP-glucose (R02328, EC 2.7.7.24). Catalysed by glucose-1-phosphate thymidylyltransferase: Bresu_1151.
Step 2: dTDP-glucose => dTDP-4-oxo-6-deoxy-D-glucose. dTDP-glucose <=> dTDP-4-oxo-6-deoxy-D-glucose + H2O (R06513, EC 4.2.1.46). Catalysed by dTDP-glucose 4,6-dehydratase: Bresu_1159.
Step 3: dTDP-4-oxo-6-deoxy-D-glucose <=> dTDP-4-dehydro-beta-L-rhamnose (R06514, EC 5.1.3.13). Catalysed by dTDP-4-dehydrorhamnose 3,5-epimerase: Bresu_1160.
Step 4: dTDP-4-dehydro-beta-L-rhamnose => dTDP-L-rhamnose. dTDP-L-rhamnose + NADP+ <=> dTDP-4-dehydro-beta-L-rhamnose + NADPH + H+ (R02777, EC 1.1.1.133). Catalysed by dTDP-4-dehydrorhamnose reductase: Bresu_1150.

Further reactions
  D-Glucose 1-phosphate <=> D-Glucose 6-phosphate (R08639, EC 5.4.2.2). Catalysed by phosphomannomutase / phosphoglucomutase: Bresu_0273.
  1D-myo-Inositol 3-phosphate => myo-Inositol. 1D-myo-Inositol 3-phosphate + H2O <=> myo-Inositol + Orthophosphate (R01187, EC 3.1.3.25). Catalysed by myo-inositol-1(or 4)-monophosphatase: Bresu_1421, Bresu_1859.
  D-Glucose => D-Glucose 6-phosphate. ATP + D-Glucose <=> ADP + D-Glucose 6-phosphate (R00299, EC 2.7.1.2). Catalysed by glucokinase: Bresu_1034.

Compounds on the reference map, across all species
D-Glucose; D-Glucose 6-phosphate; D-Glucose 1-phosphate; myo-Inositol; Streptomycin; dTDP-4-dehydro-beta-L-rhamnose; 2,4,6/3,5-Pentahydroxycyclohexanone; dTDP-glucose; Streptidine 6-phosphate; Streptomycin 6-phosphate; 1-Amino-1-deoxy-scyllo-inositol; Dihydrostreptomycin 6-phosphate; 1-Amino-1-deoxy-scyllo-inositol 4-phosphate; 1-Guanidino-1-deoxy-scyllo-inositol 4-phosphate; 1D-1-Guanidino-3-amino-1,3-dideoxy-scyllo-inositol; dTDP-L-rhamnose; dTDP-L-dihydrostreptose; 1D-myo-Inositol 3-phosphate; 1-Guanidino-1-deoxy-scyllo-inositol; 1D-1-Guanidino-1-deoxy-3-dehydro-scyllo-inositol; O-(1->4)-alpha-L-Dihydrostreptosyl-streptidine 6-phosphate; NDP-N-methyl-L-glucosamine; N1-Amidinostreptamine 6-phosphate; dTDP-4-oxo-6-deoxy-D-glucose

Modules complete in this genome
  dTDP-L-Rha biosynthesis, Glc-1P => dTDP-L-Rha (M00793)
